Organism: Zoysia japonica ssp. nagirizaki
Source: MapMan bin assignment (PLAZA 5.0)

Subgroup 1 (2):
Zjn_sc00150.1.g00450.1.sm.mkhc, Zjn_sc00007.1.g02760.1.sm.mkhc

Subgroup 2 (1):
Zjn_sc00003.1.g03820.1.sm.mkhc

Subgroup 3 (1):
Zjn_sc00062.1.g00620.1.sm.mkhc

MapMan bin: Multi-process regulation > phosphatidylinositol and inositol phosphate system > degradation > SAC phosphoinositide phosphatase activities
Identifier: 27.5.2.7
Parent bin: Multi-process regulation > phosphatidylinositol and inositol phosphate system > degradation
Child terms with annotated genes: Multi-process regulation > phosphatidylinositol and inositol phosphate system > degradation > SAC phosphoinositide phosphatase activities > SAC-group-I phosphoinositide 3,5-phosphatase (2); Multi-process regulation > phosphatidylinositol and inositol phosphate system > degradation > SAC phosphoinositide phosphatase activities > SAC-group-II  phosphoinositide 3-/4-phosphatase (1); Multi-process regulation > phosphatidylinositol and inositol phosphate system > degradation > SAC phosphoinositide phosphatase activities > SAC-group-III phosphoinositide phosphatase (1)
